Actinobacillus pleuropneumoniae 15-071-2
========================================

Carbohydrate-active enzymes of this genome, by CAZy family (locus or protein name [GenBank protein]).
Taxonomy ID: 715
Lineage: cellular organisms; Bacteria; Pseudomonadati; Pseudomonadota; Gammaproteobacteria; Pasteurellales; Pasteurellaceae; Actinobacillus
Glycoside Hydrolases (GH) in 14 proteins; GlycosylTransferases (GT) in 38 proteins; Carbohydrate Esterases (CE) in 3 proteins; Carbohydrate-Binding Modules (CBM) in 7 proteins

GH2
  ACQP40_04915 [XTL68115.1]
GH3
  ACQP40_05740 (NagZ) [XTL66290.1]
GH20
  ACQP40_05640 [XTL66272.1]
GH23
  ACQP40_07050 (MltF) [XTL66528.1]
  ACQP40_05150 [XTL66177.1]
  ACQP40_08300 (MltC) [XTL66751.1]
  ACQP40_03320 [XTL67820.1]
GH32
  ACQP40_10740 [XTL67183.1]
GH77
  ACQP40_06360 (MalQ) [XTL66404.1]
GH102
  ACQP40_04025 (MltA) [XTL67949.1]
GH103
  ACQP40_03120 [XTL67783.1]
GT2
  ACQP40_07615 [XTL66629.1]
  ACQP40_00265 [XTL67246.1]
  ACQP40_07605 [XTL66627.1]
  ACQP40_05310 [XTL66208.1]
  ACQP40_09140 [XTL66908.1]
  ACQP40_05315 [XTL66209.1]
  ACQP40_10200 (PgaC) [XTL67083.1]
  ACQP40_02210 [XTL67614.1]
  ACQP40_07625 [XTL66631.1]
  ACQP40_07910 [XTL66680.1]
GT4
  ACQP40_08870 [XTL66857.1]
GT5
  ACQP40_01855 (GlgA) [XTL67545.1]
GT9
  ACQP40_02220 [XTL67616.1]
  ACQP40_07320 (WaaF) [XTL66572.1]
  ACQP40_07315 (RfaC) [XTL66571.1]
  ACQP40_00970 [XTL67380.1]
  ACQP40_04840 [XTL68101.1]
GT19
  ACQP40_00035 (LpxB) [XTL67201.1]
GT25
  ACQP40_04845 [XTL68102.1]
  ACQP40_05325 [XTL66211.1]
GT26
  ACQP40_09325 (WecG) [XTL66939.1]
GT28
  ACQP40_00090 (MurG) [XTL67212.1]
GT30
  ACQP40_05840 (WaaA) [XTL66309.1]
GT32
  ACQP40_09900 [XTL67029.1]
GT35
  ACQP40_01860 [XTL67546.1]
  ACQP40_06320 (GlgP) [XTL66396.1]
GT41
  ACQP40_08865 [XTL66856.1]
GT51
  ACQP40_02505 (MtgA) [XTL67672.1]
  ACQP40_07820 (MrcB) [XTL66666.1]
  ACQP40_01015 [XTL67389.1]
GT56
  ACQP40_09315 [XTL66937.1]
GT107+GT107
  ACQP40_08545 [XTL66798.1]
GT111
  ACQP40_07600 [XTL66626.1]
GT119
  ACQP40_00085 (FtsW) [XTL67211.1]
  ACQP40_09050 (RodA) [XTL66890.1]
GT120
  ACQP40_09320 (WzyE) [XTL66938.1]
GT121
  ACQP40_05835 [XTL66308.1]
GT129
  ACQP40_05320 [XTL66210.1]
CE4+GH153
  ACQP40_10195 (PgaB) [XTL67082.1]
CE9
  ACQP40_08165 (NagA) [XTL66731.1]
CE11
  ACQP40_00120 (LpxC) [XTL67218.1]
CBM13
  ACQP40_10320 [XTL67106.1]
CBM48+GH13
  ACQP40_01845 (GlgX) [XTL67543.1]
  ACQP40_01840 (GlgB) [XTL67542.1]
CBM50
  ACQP40_05860 [XTL66313.1]
  ACQP40_10240 (NlpD) [XTL67091.1]
  ACQP40_09590 (LysM) [XTL66977.1]
  ACQP40_10230 [XTL67089.1]